Vesicle trafficking > post-Golgi trafficking > coat protein recruiting > ARF-GTPase guanyl-nucleotide exchange
Schrenkiella parvula, MapMan bin assignment (PLAZA 5.0)

Identifier: 22.3.2.2
Parent bin: Vesicle trafficking > post-Golgi trafficking > coat protein recruiting
Child terms with annotated genes: Vesicle trafficking > post-Golgi trafficking > coat protein recruiting > ARF-GTPase guanyl-nucleotide exchange > ARF-GEF factor (GBF) (3); Vesicle trafficking > post-Golgi trafficking > coat protein recruiting > ARF-GTPase guanyl-nucleotide exchange > ARF-GEF factor (BIG) (5)

Vesicle trafficking > post-Golgi trafficking > coat protein recruiting > ARF-GTPase guanyl-nucleotide exchange > ARF-GEF factor (GBF) (3):
- Sp1g12340
- Sp7g02460
- Sp6g24780

Vesicle trafficking > post-Golgi trafficking > coat protein recruiting > ARF-GTPase guanyl-nucleotide exchange > ARF-GEF factor (BIG) (5):
- Sp7g33170
- Sp5g02390
- Sp5g17840
- Sp7g37550
- Sp1g00340
